Clusters of the STRING functional association network
Organism: Juglans regia

Mixed, incl. Chitinase-like, and Pathogenesis-related protein Bet v 1 family: LOC108979103, LOC108980721, LOC108984326, LOC108987591, LOC108987819, LOC108990346, LOC108993313, LOC108993953, LOC108994112, LOC108994128, LOC108994652, LOC108996865, LOC109002532, LOC109004157, LOC109004659, LOC109012460, LOC109013001, LOC109015950, LOC109018577, LOC109019822, LOC109021395, LOC109021469
Mostly uncharacterized, incl. Chitinase-like, and DNA/RNA-binding domain, Est1-type: LOC108987591, LOC108987819, LOC108993313, LOC108993953, LOC108994112, LOC108994128, LOC108996865, LOC109002532, LOC109013001, LOC109015950, LOC109018577, LOC109019822, LOC109021469
Mixed, incl. Domain of unknown function DUF630, and Pathogenesis-related protein Bet v 1 family: LOC108993313, LOC108994112, LOC109013001, LOC109015950, LOC109018577
tRNA wobble uridine modification, and K+ potassium transporter: LOC108979044, LOC108981379, LOC108983989, LOC108986366, LOC108986586, LOC108993979, LOC108996102, LOC108997955, LOC108997958, LOC108997954, LOC108999465, LOC108999616, LOC108999947, LOC109001313, LOC109003001, LOC109003268, LOC109004279, LOC109006818, LOC109007265, LOC109010229, LOC109010232, LOC109011032, LOC109013148, LOC109013149, LOC109016462, LOC109017864, LOC109019473, LOC109020994, LOC109021590
Mixed, incl. Spermatogenesis, and Protein CHUP1-like: LOC108987591, LOC108987819, LOC108996865, LOC109002532, LOC109019822
Mixed, incl. Fascin, and Kiwellin-like: LOC108984326, LOC108990346, LOC108994652, LOC109012460, LOC109021395
Elongator holoenzyme complex, and Protein urmylation: LOC108979044, LOC108981379, LOC108983989, LOC108986366, LOC108986586, LOC108993979, LOC108996102, LOC108999465, LOC108999616, LOC108999947, LOC109003001, LOC109003268, LOC109004279, LOC109006818, LOC109010229, LOC109010232, LOC109011032, LOC109013148, LOC109013149
Mixed, incl. Fascin, and Kiwellin-like: LOC108984076, LOC108987360, LOC109012538, LOC109019364, LOC109020244
Mixed, incl. BTB/POZ domain-containing protein, and Terpene cyclase-like 1, C-terminal domain: LOC108994533, LOC109011189, LOC109013691, LOC109016649, LOC109017465
Elongator holoenzyme complex: LOC108981379, LOC108983989, LOC108986366, LOC108986586, LOC108999465, LOC108999616, LOC108999947, LOC109003001, LOC109003268, LOC109013148, LOC109013149
EGF domain, unclasssified subfamily, and Pathogenesis-related protein Bet v 1 family: LOC108984315, LOC108984634, LOC108990714, LOC109011369, LOC109018179
Elongator holoenzyme complex: LOC108983989, LOC108986366, LOC108986586, LOC108999465, LOC108999947, LOC109013149
Mixed, incl. Ran-binding protein Vid30/RanBPM/SPLA, SPRY domain, and SPEAR family: LOC108984224, LOC108984922, LOC108988980, LOC108992255, LOC108992536, LOC108994806
Mostly uncharacterized, incl. Zn_pept, and Protein of unknown function (DUF615): LOC108979393, LOC108979469, LOC108980264, LOC108980786, LOC108981193, LOC108981298, LOC108982168, LOC108982988, LOC108983553, LOC108983809, LOC108984178, LOC108984179, LOC108985190, LOC108987342, LOC108992291, LOC108993563, LOC108993747, LOC108993802, LOC108994792, LOC108995929, LOC108996650, LOC108997868, LOC108999216, LOC109000831, LOC109001522, LOC109002901, LOC109003884, LOC109003913, LOC109004217, LOC109004297, LOC109005948, LOC109006109, LOC109008525, LOC109009865, LOC109010217, LOC109010574, LOC109012317, LOC109012364, LOC109013823, LOC109015128, LOC109015617, LOC109015628, LOC109016721, LOC109017441, LOC109017551, LOC109018787, LOC109019933, LOC109020301, LOC109020859, LOC109022145
Mostly uncharacterized, incl. Zn_pept, and UvrB/uvrC motif: LOC108979393, LOC108979469, LOC108980264, LOC108980786, LOC108981193, LOC108982168, LOC108982988, LOC108983553, LOC108983809, LOC108984179, LOC108985190, LOC108987342, LOC108992291, LOC108993563, LOC108993802, LOC108994792, LOC108995929, LOC108999216, LOC109000831, LOC109001522, LOC109002901, LOC109003913, LOC109004217, LOC109004297, LOC109005948, LOC109006109, LOC109008525, LOC109010217, LOC109010574, LOC109012317, LOC109012364, LOC109013823, LOC109015128, LOC109015617, LOC109015628, LOC109016721, LOC109017441, LOC109017551, LOC109019933, LOC109020301, LOC109020859, LOC109022145
Mostly uncharacterized, incl. Zn_pept, and UvrB/uvrC motif: LOC108979393, LOC108979469, LOC108980264, LOC108980786, LOC108981193, LOC108982988, LOC108983809, LOC108984179, LOC108985190, LOC108987342, LOC108993802, LOC108994792, LOC108995929, LOC108999216, LOC109000831, LOC109001522, LOC109002901, LOC109003913, LOC109004217, LOC109004297, LOC109005948, LOC109006109, LOC109008525, LOC109010217, LOC109010574, LOC109012317, LOC109012364, LOC109013823, LOC109015128, LOC109015617, LOC109015628, LOC109016721, LOC109017441, LOC109019933, LOC109020301, LOC109020859, LOC109022145
Mostly uncharacterized, incl. Zn_pept, and UvrB/uvrC motif: LOC108979393, LOC108980264, LOC108980786, LOC108981193, LOC108983809, LOC108984179, LOC108985190, LOC108993802, LOC108994792, LOC108995929, LOC108999216, LOC109001522, LOC109002901, LOC109004217, LOC109008525, LOC109012317, LOC109012364, LOC109013823, LOC109015128, LOC109015617, LOC109015628, LOC109017441, LOC109020301, LOC109020859
Mostly uncharacterized, incl. UvrB/uvrC motif, and Protein of unknown function (DUF615): LOC108979393, LOC108980264, LOC108980786, LOC108981193, LOC108983809, LOC108984179, LOC108985190, LOC108993802, LOC109001522, LOC109004217, LOC109008525, LOC109012317, LOC109012364, LOC109015128, LOC109015617, LOC109017441, LOC109020859
Mixed, incl. UvrB/uvrC motif, and Zn_pept: LOC108980264, LOC108981193, LOC108983809, LOC108984179, LOC108985190, LOC108993802, LOC109001522, LOC109004217, LOC109008525, LOC109012364, LOC109015128, LOC109015617
Mixed, incl. Zn_pept, and Protein DEHYDRATION-INDUCED 19: LOC108980264, LOC108981193, LOC108983809, LOC108984179, LOC108985190, LOC109001522, LOC109015128
Mostly uncharacterized, incl. NEMP family, and FCS-Like Zinc finger 10/11: LOC108979469, LOC108982988, LOC108987342, LOC109000831, LOC109003913, LOC109005948, LOC109006109, LOC109010217, LOC109010574, LOC109016721, LOC109019933, LOC109022145
Mixed, incl. FCS-Like Zinc finger 10/11, and WRC: LOC109000831, LOC109003913, LOC109006109, LOC109010217, LOC109010574, LOC109016721, LOC109022145
Mixed, incl. NEMP family, and Early nodulin 93 ENOD93 protein: LOC108979469, LOC108982988, LOC108987342, LOC109005948, LOC109019933
Mixed, incl. UvrD/REP helicase N-terminal domain, and Protein indeterminate-domain 1-16: LOC108982168, LOC108983553, LOC108992291, LOC108993563, LOC109017551
Complex 1 protein (LYR family), and R3H domain superfamily: LOC108984178, LOC108996650, LOC108997868, LOC109009865, LOC109018787
UvrD/REP helicase N-terminal domain, and B3 domain-containing protein REM16-like: LOC108992280, LOC108992292, LOC108996024, LOC109002330, LOC109021318
Mixed, incl. Lytic transglycolase, and Adaptor protein Cbl, N-terminal domain superfamily: LOC108981525, LOC108992621, LOC108993103, LOC109005104, LOC109006876, LOC109014114
Mixed, incl. Rap1-interacting factor 1 N terminal, and Fibronectin type 3 domain: LOC108982676, LOC108988234, LOC108990922, LOC108990921, LOC108991579, LOC108992679, LOC109001028, LOC109001416, LOC109004121, LOC109004280, LOC109010132, LOC109017009
Mixed, incl. Rap1-interacting factor 1 N terminal, and Fibronectin type III superfamily: LOC108982676, LOC108988234, LOC108990922, LOC108990921, LOC109004121, LOC109017009
Mixed, incl. IRE1alpha activates chaperones, and ABA/WDS induced protein: LOC108980112, LOC108987744, LOC108989341, LOC108999479, LOC109000159, LOC109005003, LOC109006092, LOC109012290, LOC109012404, LOC109012992
IRE1alpha activates chaperones, and ABA/WDS induced protein: LOC108980112, LOC109005003, LOC109012290, LOC109012404, LOC109012992
Mixed, incl. Periplasmic binding protein, and Kelch motif: LOC108979147, LOC108979148, LOC108980862, LOC108984008, LOC108986770, LOC108993487, LOC109007733, LOC109008283, LOC109008938, LOC109010424, LOC109015472
Mixed, incl. Kelch motif, and PHR1-like: LOC108980862, LOC108984008, LOC108986770, LOC109007733, LOC109015472
Protein urmylation: LOC108979044, LOC108993979, LOC108996102, LOC109004279, LOC109006818, LOC109011032
Mostly uncharacterized, incl. Developmental regulator, ULTRAPETALA, and Heavy metal-associated isoprenylated plant protein 16/46: LOC108979658, LOC108980257, LOC108980965, LOC108981071, LOC108981939, LOC108983502, LOC108983510, LOC108983622, LOC108983755, LOC108985066, LOC108985087, LOC108985642, LOC108985736, LOC108987198, LOC108987781, LOC108988001, LOC108988649, LOC108992187, LOC108992290, LOC108993053, LOC108994822, LOC108994834, LOC108994882, LOC108996887, LOC108997284, LOC108997336, LOC108997621, LOC108999204, LOC108999886, LOC109000753, LOC109001178, LOC109002731, LOC109003784, LOC109003895, LOC109004301, LOC109006665, LOC109007171, LOC109007542, LOC109007923, LOC109008198, LOC109009893, LOC109010044, LOC109012379, LOC109013032, LOC109013477, LOC109013481, LOC109013478, LOC109013479, LOC109013521, LOC109013526, LOC109013581, LOC109013755, LOC109014402, LOC109014426, LOC109014440, LOC109014468, LOC109019043, LOC109019076, LOC109022287
Mostly uncharacterized, incl. Developmental regulator, ULTRAPETALA, and Heavy metal-associated isoprenylated plant protein 16/46: LOC108980257, LOC108980965, LOC108981071, LOC108981939, LOC108983502, LOC108983622, LOC108985736, LOC108987198, LOC108987781, LOC108988001, LOC108992187, LOC108993053, LOC108994822, LOC108994834, LOC108994882, LOC108996887, LOC108997336, LOC108999204, LOC108999886, LOC109000753, LOC109001178, LOC109002731, LOC109003784, LOC109003895, LOC109004301, LOC109006665, LOC109007171, LOC109008198, LOC109009893, LOC109012379, LOC109013032, LOC109013477, LOC109013481, LOC109013478, LOC109013479, LOC109013521, LOC109013526, LOC109013581, LOC109013755, LOC109019043, LOC109019076, LOC109022287
Mixed, incl. Developmental regulator, ULTRAPETALA, and Heavy metal-associated isoprenylated plant protein 16/46: LOC108980257, LOC108981939, LOC108983502, LOC108983622, LOC108987198, LOC108992187, LOC108993053, LOC108994822, LOC108994882, LOC108996887, LOC108997336, LOC108999204, LOC108999886, LOC109000753, LOC109001178, LOC109002731, LOC109003784, LOC109003895, LOC109004301, LOC109006665, LOC109007171, LOC109008198, LOC109009893, LOC109012379, LOC109013032, LOC109013481, LOC109013478, LOC109013479, LOC109013521, LOC109013526, LOC109013581, LOC109013755, LOC109019043, LOC109019076, LOC109022287
Mixed, incl. Developmental regulator, ULTRAPETALA, and Heavy metal-associated isoprenylated plant protein 16/46: LOC108980257, LOC108981939, LOC108983622, LOC108987198, LOC108992187, LOC108994822, LOC108994882, LOC108997336, LOC108999886, LOC109000753, LOC109001178, LOC109002731, LOC109003895, LOC109004301, LOC109006665, LOC109007171, LOC109008198, LOC109012379, LOC109013032, LOC109013481, LOC109013478, LOC109013479, LOC109013521, LOC109013526, LOC109013581, LOC109013755, LOC109019043, LOC109022287
Mixed, incl. Developmental regulator, ULTRAPETALA, and Heavy metal-associated isoprenylated plant protein 16/46: LOC108980257, LOC108981939, LOC108987198, LOC108994822, LOC108994882, LOC109001178, LOC109004301, LOC109007171, LOC109013032, LOC109013478, LOC109013479, LOC109013521, LOC109013581, LOC109013755, LOC109019043
Mixed, incl. SAND domain, and Uncharacterized protein At3g17950-like: LOC108980257, LOC108981939, LOC108994882, LOC109007171, LOC109013032, LOC109013581, LOC109013755
